Glutathione metabolism in Pseudonaja textilis

Class: Sulfur metabolism. Proteins placed by automatic annotation (unreviewed entries).

Member: glutathione gamma-glutamate hydrolase (EC 3.4.19.13); gamma-glutamyltransferase (EC 2.3.2.2). Genes: GGT7 (A0A670YH19), GGT1 (A0A670ZW91)
  an S-substituted glutathione + H2O = an S-substituted L-cysteinylglycine + L-glutamate [RHEA:59468]
  an N-terminal (5-L-glutamyl)-[peptide] + an alpha-amino acid = 5-L-glutamyl amino acid + an N-terminal L-alpha-aminoacyl-[peptide] [RHEA:23904]
  glutathione + H2O = L-cysteinylglycine + L-glutamate [RHEA:28807]
